EMBL GEMs Phycisphaera mikurensis NBRC 102666: Folate Metabolism
Organism: Phycisphaera mikurensis NBRC 102666
12 reactions and 8 genes.
The model file names no subsystems; reactions are grouped by the subsystem or pathway that their identifiers have in BiGG, VMH, KEGG or MetaCyc, so a group may be only a fragment of its pathway.

1. Glycolaldehyde dehydrogenase (GCALDD), EC 1.2.1.21
   Glycolaldehyde + H2O + NAD+ -> Glycolate + 2 H+ + NADH  (cytosol)
   Genes: WP_014437920.1

2. 2-amino-4-hydroxy-6-hydroxymethyldihydropteridine diphosphokinase (HPPK)
   ATP + 2 Amino 4 hydroxy 6 hydroxymethyl 7 8 dihydropteridine -> AMP + H+ + 2 Amino 4 hydroxy 6 hydroxymethyl 7 8 dihydropteridine diphosphate  (cytosol)
   Genes: WP_083855264.1

3. Dihydropteroate synthase (FOLD3), EC 2.5.1.15
   4-Aminobenzoate + 2 Amino 4 hydroxy 6 hydroxymethyl 7 8 dihydropteridine diphosphate -> Dihydropteroate + Diphosphate  (cytosol)
   Genes: WP_014435708.1 or WP_083855264.1

4. Aminomethyltransferase (FOMETRi), EC 2.1.2.10
   5-Formyltetrahydrofolate + H+ -> H2O + 5,10-Methenyltetrahydrofolate  (cytosol)

5. Methenyltetrahydrofolate cyclohydrolase (MTHFC), EC 3.5.4.9
   H2O + 5,10-Methenyltetrahydrofolate <-> 10-Formyltetrahydrofolate + H+  (cytosol)
   Genes: WP_014436911.1

6. Formyltetrahydrofolate deformylase (FTHFD), EC 3.5.1.10
   10-Formyltetrahydrofolate + H2O -> Formate + H+ + 5,6,7,8-Tetrahydrofolate  (cytosol)
   Genes: WP_014435921.1

7. Glycine Cleavage System (GLYCL), EC 2.1.2.10
   Glycine + NAD+ + 5,6,7,8-Tetrahydrofolate -> CO2 + 5,10-Methylenetetrahydrofolate + NADH + Ammonium  (cytosol)
   Genes: WP_014438471.1

8. Methylenetetrahydrofolate dehydrogenase (NADP) (MTHFD), EC 1.5.1.5
   5,10-Methylenetetrahydrofolate + NADP+ <-> 5,10-Methenyltetrahydrofolate + NADPH  (cytosol)
   Genes: WP_014436911.1

9. Tetrahydrofolate aminomethyltransferase (THFAT), EC 2.1.2.10
   H2O + 5,10-Methenyltetrahydrofolate -> 5-Formyltetrahydrofolate + H+  (cytosol)
   Genes: WP_014435772.1

10. 5,10-methylenetetrahydrofolate reductase (NADH) (MTHFR2), EC 1.5.1.20
   2 H+ + 5,10-Methylenetetrahydrofolate + NADH -> 5-Methyltetrahydrofolate + NAD+  (cytosol)
   Genes: WP_014436751.1

11. 5,10-methylenetetrahydrofolate reductase (NADH) (MTHFR2_1), EC 1.5.1.20
   H+ + 5,10-Methylenetetrahydrofolate + NADH -> 5-Methyltetrahydrofolate + NAD+  (cytosol)
   Genes: WP_014436751.1

12. 5 10 methylenetetrahydrofolatereductase  NADPH (MTHFR3), EC 1.5.1.20
   2 H+ + 5,10-Methylenetetrahydrofolate + NADPH -> 5-Methyltetrahydrofolate + NADP+  (cytosol)
   Genes: WP_014436751.1